# Alanine, aspartate and glutamate metabolism - Bombus pascuorum (common carder bee)
KEGG pathway bpas00250
Organism: Bombus pascuorum (common carder bee) (Eukaryotes > Animals > Insects > Hymenoptera)
Genes are placed on KEGG's reference pathway by orthology. The organism may not use every step.
Class: Metabolism > Amino acid metabolism

## GABA (gamma-Aminobutyrate) shunt (module M00027, complete in this genome)
1. L-Glutamate => 4-Aminobutanoate. L-Glutamate <=> 4-Aminobutanoate + CO2 (R00261, EC 4.1.1.15). Catalysed by glutamate decarboxylase: Gad1 (132911322).
2. 4-Aminobutanoate <=> Succinate semialdehyde. 4-Aminobutanoate + 2-Oxoglutarate <=> Succinate semialdehyde + L-Glutamate (R01648, EC 2.6.1.19). Catalysed by 4-aminobutyrate aminotransferase / (S)-3-amino-2-methylpropionate transaminase: 132905719, Gabat (132906241).
3. Succinate semialdehyde => Succinate. Succinate semialdehyde + NAD+ + H2O <=> Succinate + NADH + H+ (R00713, EC 1.2.1.24). Catalysed by succinate-semialdehyde dehydrogenase: Ssadh (132908808).

## Further reactions
  L-Glutamate <=> Ammonia + 2-Oxoglutarate. L-Glutamate + NAD+ + H2O <=> 2-Oxoglutarate + Ammonia + NADH + H+ (R00243, EC 1.4.1.3). Catalysed by glutamate dehydrogenase (NAD(P)+): Gdh (132913176).
  L-Glutamine + 2-Oxoglutarate => L-Glutamate. 2 L-Glutamate + NAD+ <=> L-Glutamine + 2-Oxoglutarate + NADH + H+ (R00093, EC 1.4.1.14). Catalysed by glutamate synthase (NADH): 132905378.
  L-Glutamate <=> Ammonia + 2-Oxoglutarate. L-Glutamate + NADP+ + H2O <=> 2-Oxoglutarate + Ammonia + NADPH + H+ (R00248, EC 1.4.1.3). Catalysed by glutamate dehydrogenase (NAD(P)+): Gdh.
  L-Glutamate => L-Glutamine. ATP + L-Glutamate + Ammonia <=> ADP + Orthophosphate + L-Glutamine (R00253, EC 6.3.1.2). Catalysed by glutamine synthetase: Gs2 (132906512).
  L-Glutamine => Ammonia + L-Glutamate. L-Glutamine + H2O <=> L-Glutamate + Ammonia (R00256, EC 3.5.1.2, 6.3.5.5). Catalysed by glutaminase: GLS (132906261); carbamoyl-phosphate synthase / aspartate carbamoyltransferase / dihydroorotase: rudimentary (132911482).
  L-Glutamine => Carbamoyl phosphate. 2 ATP + L-Glutamine + HCO3- + H2O <=> 2 ADP + Orthophosphate + L-Glutamate + Carbamoyl phosphate (R00575, EC 6.3.5.5). Catalysed by carbamoyl-phosphate synthase / aspartate carbamoyltransferase / dihydroorotase: rudimentary.
  2-Oxoglutaramate => 2-Oxoglutarate. 2-Oxoglutaramate + H2O <=> 2-Oxoglutarate + Ammonia (R00269, EC 3.5.1.3). Catalysed by omega-amidase: 132909633, 132916034, 132916035.
  L-Glutamine => D-Glucosamine 6-phosphate. L-Glutamine + D-Fructose 6-phosphate <=> L-Glutamate + D-Glucosamine 6-phosphate (R00768, EC 2.6.1.16). Catalysed by glutamine---fructose-6-phosphate transaminase (isomerizing): 132909762.
  L-Glutamine => 5-Phosphoribosylamine. 5-Phosphoribosylamine + Diphosphate + L-Glutamate <=> L-Glutamine + 5-Phospho-alpha-D-ribose 1-diphosphate + H2O (R01072, EC 2.4.2.14). Catalysed by amidophosphoribosyltransferase: 132905398.
  (S)-1-Pyrroline-5-carboxylate <=> L-Glutamate. (S)-1-Pyrroline-5-carboxylate + NAD+ + 2 H2O <=> L-Glutamate + NADH + H+ (R00707, EC 1.2.1.88). Catalysed by 1-pyrroline-5-carboxylate dehydrogenase: P5CDh1 (132907401).
  (S)-1-Pyrroline-5-carboxylate <=> L-Glutamate. (S)-1-Pyrroline-5-carboxylate + NADP+ + 2 H2O <=> L-Glutamate + NADPH + H+ (R00708, EC 1.2.1.88). Catalysed by 1-pyrroline-5-carboxylate dehydrogenase: P5CDh1.
  L-Alanine <=> Pyruvate. L-Alanine + 2-Oxoglutarate <=> Pyruvate + L-Glutamate (R00258, EC 2.6.1.2). Catalysed by alanine transaminase: 132914676.
  L-Alanine => Pyruvate. L-Alanine + Glyoxylate <=> Pyruvate + Glycine (R00369, EC 2.6.1.44). Catalysed by alanine-glyoxylate transaminase / (R)-3-amino-2-methylpropionate-pyruvate transaminase: 132907280; alanine-glyoxylate transaminase / serine-glyoxylate transaminase / serine-pyruvate transaminase: Agxt (132916857).
  2-Oxosuccinamate => Oxaloacetate. 2-Oxosuccinamate + H2O <=> Oxaloacetate + Ammonia (R00348, EC 3.5.1.3). Catalysed by omega-amidase: 132909633, 132916034, 132916035.
  L-Aspartate <=> Oxaloacetate. L-Aspartate + 2-Oxoglutarate <=> Oxaloacetate + L-Glutamate (R00355, EC 2.6.1.1). Catalysed by aspartate aminotransferase, cytoplasmic: Got1 (132911764); aspartate aminotransferase, mitochondrial: Got2 (132904831).
  D-Aspartate => Oxaloacetate. D-Aspartate + H2O + Oxygen <=> Oxaloacetate + Ammonia + Hydrogen peroxide (R00359, EC 1.4.3.1). Catalysed by D-aspartate oxidase: Daao1 (132915499).
  L-Aspartate <=> L-Asparagine. ATP + L-Aspartate + L-Glutamine + H2O <=> AMP + Diphosphate + L-Asparagine + L-Glutamate (R00578, EC 6.3.5.4). Catalysed by asparagine synthase (glutamine-hydrolysing): AsnS (132905510).
  L-Aspartate => N6-(1,2-Dicarboxyethyl)-AMP. GTP + IMP + L-Aspartate <=> GDP + Orthophosphate + N6-(1,2-Dicarboxyethyl)-AMP (R01135, EC 6.3.4.4). Catalysed by adenylosuccinate synthase: Adss (132913447).
  N6-(1,2-Dicarboxyethyl)-AMP => Fumarate. N6-(1,2-Dicarboxyethyl)-AMP <=> Fumarate + AMP (R01083, EC 4.3.2.2). Catalysed by adenylosuccinate lyase: Adsl (132913363).
  L-Aspartate => N-Carbamoyl-L-aspartate. Carbamoyl phosphate + L-Aspartate <=> Orthophosphate + N-Carbamoyl-L-aspartate (R01397, EC 2.1.3.2). Catalysed by carbamoyl-phosphate synthase / aspartate carbamoyltransferase / dihydroorotase: rudimentary.
  L-Aspartate => N-(L-Arginino)succinate. ATP + L-Citrulline + L-Aspartate <=> AMP + Diphosphate + N-(L-Arginino)succinate (R01954, EC 6.3.4.5). Catalysed by argininosuccinate synthase: Ass (132905052).
  N-(L-Arginino)succinate => Fumarate. N-(L-Arginino)succinate <=> Fumarate + L-Arginine (R01086, EC 4.3.2.1). Catalysed by argininosuccinate lyase: Argl (132904680).

## Modules complete in this genome
  GABA (gamma-Aminobutyrate) shunt (M00027)
